Molybdopterin biosynthesis in Rosistilla oblonga CA51

Genome GCF_007751715.1 (Planctomycetota); 9 of 12 orthologous groups present.

- ModA, ABC-type molybdate transport system, periplasmic component (COG0725): CA51_RS14525 (WP_145121768.1, 282 aa)
- MoaA, GTP 3',8-cyclase MoaA (COG2896; EC 4.1.99.22): CA51_RS02695 (WP_231745961.1, 345 aa)
- MoaC, Molybdenum cofactor biosynthesis enzyme MoaC (COG0315; EC 4.6.1.17): CA51_RS17500 (WP_145122513.1, 164 aa)
- MoaE, Molybdopterin synthase catalytic subunit MoaE (COG0314; EC 2.8.1.12): CA51_RS02890 (WP_145117612.1, 144 aa)
- MoaD, Molybdopterin synthase sulfur carrier subunit MoaD (COG1977; EC 2.8.1.12): CA51_RS02885 (WP_145117610.1, 86 aa)
- MobA, Molybdopterin-guanine dinucleotide biosynthesis protein A (COG0746; EC 2.7.7.77): CA51_RS00960 (WP_145117276.1, 212 aa)
- ThiF, Molybdopterin biosynthesis adenylyltransferase (COG0476; EC 2.7.7.80): CA51_RS10120 (WP_145120207.1, 340 aa)
- MoeA, Molybdopterin Mo-transferase (COG0303; EC 2.10.1.1): CA51_RS00955 (WP_145117275.1, 401 aa)
- MoaB, Molybdopterin adenylyltransferase MoaB/MogA (COG0521; EC 2.7.7.75): CA51_RS20255 (WP_145123003.1, 185 aa)
Not found in this genome: ModB (COG4149), ModC (COG4148), MobB (COG1763)
